Clusters of the STRING functional association network
Organism: Actinomadura madurae

Pentose transmembrane transport, and ABC transporter, permease: SFN31611.1 (Monosaccharide ABC transporter substrate-binding protein, CUT2 family); SFN31637.1 (Monosaccharide ABC transporter ATP-binding protein, CUT2 family); SFN31657.1 (Monosaccharide ABC transporter membrane protein, CUT2 family); SFN10754.1 (Monosaccharide ABC transporter substrate-binding protein, CUT2 family); SFN10783.1 (Monosaccharide ABC transporter ATP-binding protein, CUT2 family); SFN10816.1 (D-xylose transport system permease protein); SFN10851.1 (Monosaccharide ABC transporter ATP-binding protein, CUT2 family); SFN53736.1 (Monosaccharide ABC transporter substrate-binding protein, CUT2 family); SFN53766.1 (Monosaccharide ABC transporter ATP-binding protein, CUT2 family); SFN53798.1 (Monosaccharide ABC transporter membrane protein, CUT2 family); SFN53823.1 (Ribose transport system permease protein); SFN54307.1 (Ribose transport system substrate-binding protein); SFN54335.1 (Monosaccharide ABC transporter membrane protein, CUT2 family); SFN54360.1 (Monosaccharide ABC transporter ATP-binding protein, CUT2 family); rbsA (Monosaccharide ABC transporter ATP-binding protein, CUT2 family); SFN65164.1 (Rhamnose transport system permease protein); SFN65204.1 (Monosaccharide ABC transporter membrane protein, CUT2 family); SFN65240.1 (Monosaccharide ABC transporter substrate-binding protein, CUT2 family); SFO56245.1 (Monosaccharide ABC transporter ATP-binding protein, CUT2 family); SFO56270.1 (Putative multiple sugar transport system permease protein); SFO56295.1 (Monosaccharide ABC transporter substrate-binding protein, CUT2 family); SFO91874.1 (Putative multiple sugar transport system permease protein); SFO91910.1 (Monosaccharide ABC transporter ATP-binding protein, CUT2 family); SFO91944.1 (Monosaccharide ABC transporter substrate-binding protein, CUT2 family); SFP34726.1 (Ribose transport system ATP-binding protein); SFP34765.1 (Ribose transport system permease protein); SFP34806.1 (Monosaccharide ABC transporter substrate-binding protein, CUT2 family); SFQ20809.1 (ABC-type sugar transport system, substrate-binding protein, contains N); SFQ20838.1 (Ribose transport system ATP-binding protein); SFQ20867.1 (Ribose transport system permease protein); SFQ20895.1 (Ribose transport system permease protein); SFQ39685.1 (Ribose transport system ATP-binding protein); SFQ39702.1 (Monosaccharide ABC transporter substrate-binding protein, CUT2 family); SFQ39721.1 (Ribose transport system permease protein); SFQ43275.1 (Monosaccharide ABC transporter substrate-binding protein, CUT2 family); SFQ43292.1 (ABC transporter); SFQ43306.1 (Simple sugar transport system permease protein)
Mixed, incl. Periplasmic binding protein, and D-ribose transmembrane transport: SFN31611.1 (Monosaccharide ABC transporter substrate-binding protein, CUT2 family); SFN31637.1 (Monosaccharide ABC transporter ATP-binding protein, CUT2 family); SFN31657.1 (Monosaccharide ABC transporter membrane protein, CUT2 family); SFN10754.1 (Monosaccharide ABC transporter substrate-binding protein, CUT2 family); SFN10783.1 (Monosaccharide ABC transporter ATP-binding protein, CUT2 family); SFN10816.1 (D-xylose transport system permease protein); SFN10851.1 (Monosaccharide ABC transporter ATP-binding protein, CUT2 family); SFN53736.1 (Monosaccharide ABC transporter substrate-binding protein, CUT2 family); SFN53766.1 (Monosaccharide ABC transporter ATP-binding protein, CUT2 family); SFN53798.1 (Monosaccharide ABC transporter membrane protein, CUT2 family); SFN53823.1 (Ribose transport system permease protein); rbsA (Monosaccharide ABC transporter ATP-binding protein, CUT2 family); SFN65164.1 (Rhamnose transport system permease protein); SFN65204.1 (Monosaccharide ABC transporter membrane protein, CUT2 family); SFN65240.1 (Monosaccharide ABC transporter substrate-binding protein, CUT2 family); SFP34726.1 (Ribose transport system ATP-binding protein); SFP34765.1 (Ribose transport system permease protein); SFP34806.1 (Monosaccharide ABC transporter substrate-binding protein, CUT2 family); SFQ20809.1 (ABC-type sugar transport system, substrate-binding protein, contains N); SFQ20838.1 (Ribose transport system ATP-binding protein); SFQ20867.1 (Ribose transport system permease protein); SFQ20895.1 (Ribose transport system permease protein); SFQ39685.1 (Ribose transport system ATP-binding protein); SFQ39702.1 (Monosaccharide ABC transporter substrate-binding protein, CUT2 family); SFQ39721.1 (Ribose transport system permease protein); SFQ43275.1 (Monosaccharide ABC transporter substrate-binding protein, CUT2 family); SFQ43292.1 (ABC transporter); SFQ43306.1 (Simple sugar transport system permease protein)
Mixed, incl. Periplasmic binding protein, and D-ribose transmembrane transport: SFN31611.1 (Monosaccharide ABC transporter substrate-binding protein, CUT2 family); SFN31637.1 (Monosaccharide ABC transporter ATP-binding protein, CUT2 family); SFN31657.1 (Monosaccharide ABC transporter membrane protein, CUT2 family); SFN10754.1 (Monosaccharide ABC transporter substrate-binding protein, CUT2 family); SFN10783.1 (Monosaccharide ABC transporter ATP-binding protein, CUT2 family); SFN10816.1 (D-xylose transport system permease protein); SFN10851.1 (Monosaccharide ABC transporter ATP-binding protein, CUT2 family); SFN53736.1 (Monosaccharide ABC transporter substrate-binding protein, CUT2 family); SFN53766.1 (Monosaccharide ABC transporter ATP-binding protein, CUT2 family); SFN53798.1 (Monosaccharide ABC transporter membrane protein, CUT2 family); SFN53823.1 (Ribose transport system permease protein); SFP34726.1 (Ribose transport system ATP-binding protein); SFP34765.1 (Ribose transport system permease protein); SFP34806.1 (Monosaccharide ABC transporter substrate-binding protein, CUT2 family); SFQ20809.1 (ABC-type sugar transport system, substrate-binding protein, contains N); SFQ20838.1 (Ribose transport system ATP-binding protein); SFQ20867.1 (Ribose transport system permease protein); SFQ20895.1 (Ribose transport system permease protein); SFQ43275.1 (Monosaccharide ABC transporter substrate-binding protein, CUT2 family); SFQ43292.1 (ABC transporter); SFQ43306.1 (Simple sugar transport system permease protein)
Mixed, incl. Periplasmic binding protein, and D-ribose transmembrane transport: SFN31611.1 (Monosaccharide ABC transporter substrate-binding protein, CUT2 family); SFN31637.1 (Monosaccharide ABC transporter ATP-binding protein, CUT2 family); SFN31657.1 (Monosaccharide ABC transporter membrane protein, CUT2 family); SFP34726.1 (Ribose transport system ATP-binding protein); SFP34765.1 (Ribose transport system permease protein); SFP34806.1 (Monosaccharide ABC transporter substrate-binding protein, CUT2 family); SFQ20809.1 (ABC-type sugar transport system, substrate-binding protein, contains N); SFQ20838.1 (Ribose transport system ATP-binding protein); SFQ20867.1 (Ribose transport system permease protein); SFQ20895.1 (Ribose transport system permease protein); SFQ43275.1 (Monosaccharide ABC transporter substrate-binding protein, CUT2 family); SFQ43292.1 (ABC transporter); SFQ43306.1 (Simple sugar transport system permease protein)
Mixed, incl. D-ribose transmembrane transport, and Periplasmic binding protein domain: SFP34726.1 (Ribose transport system ATP-binding protein); SFP34765.1 (Ribose transport system permease protein); SFP34806.1 (Monosaccharide ABC transporter substrate-binding protein, CUT2 family); SFQ20809.1 (ABC-type sugar transport system, substrate-binding protein, contains N); SFQ20838.1 (Ribose transport system ATP-binding protein); SFQ20867.1 (Ribose transport system permease protein); SFQ20895.1 (Ribose transport system permease protein)
Periplasmic binding protein domain, and Carbohydrate transmembrane transport: SFN10754.1 (Monosaccharide ABC transporter substrate-binding protein, CUT2 family); SFN10783.1 (Monosaccharide ABC transporter ATP-binding protein, CUT2 family); SFN10816.1 (D-xylose transport system permease protein); SFN10851.1 (Monosaccharide ABC transporter ATP-binding protein, CUT2 family); SFN53736.1 (Monosaccharide ABC transporter substrate-binding protein, CUT2 family); SFN53766.1 (Monosaccharide ABC transporter ATP-binding protein, CUT2 family); SFN53798.1 (Monosaccharide ABC transporter membrane protein, CUT2 family); SFN53823.1 (Ribose transport system permease protein)
Mixed, incl. D-ribose transmembrane transport, and Periplasmic binding protein domain: rbsA (Monosaccharide ABC transporter ATP-binding protein, CUT2 family); SFN65164.1 (Rhamnose transport system permease protein); SFN65204.1 (Monosaccharide ABC transporter membrane protein, CUT2 family); SFN65240.1 (Monosaccharide ABC transporter substrate-binding protein, CUT2 family); SFQ39685.1 (Ribose transport system ATP-binding protein); SFQ39702.1 (Monosaccharide ABC transporter substrate-binding protein, CUT2 family); SFQ39721.1 (Ribose transport system permease protein)
D-xylose transmembrane transport, and D-ribose transmembrane transport: SFO56245.1 (Monosaccharide ABC transporter ATP-binding protein, CUT2 family); SFO56270.1 (Putative multiple sugar transport system permease protein); SFO56295.1 (Monosaccharide ABC transporter substrate-binding protein, CUT2 family); SFO91874.1 (Putative multiple sugar transport system permease protein); SFO91910.1 (Monosaccharide ABC transporter ATP-binding protein, CUT2 family); SFO91944.1 (Monosaccharide ABC transporter substrate-binding protein, CUT2 family)
Mixed, incl. Flavin monooxygenase-like, and NAD(P)H-binding: SFP32134.1 (Monosaccharide ABC transporter ATP-binding protein, CUT2 family); SFP32169.1 (Monosaccharide ABC transporter substrate-binding protein, CUT2 family); SFP32034.1 (Predicted flavoprotein CzcO associated with the cation diffusion facil); SFP32064.1 (Nucleoside-diphosphate-sugar epimerase); SFP32108.1 (Ribose ABC transporter membrane protein)
Mixed, incl. Homoserine dehydrogenase, NAD binding domain, and Xylose isomerase-like TIM barrel: SFO64671.1 (Sugar phosphate isomerase/epimerase); SFO64688.1 (Predicted dehydrogenase); SFO64702.1 (Ribose transport system substrate-binding protein); SFO64719.1 (Monosaccharide ABC transporter membrane protein, CUT2 family); SFO64737.1 (Ribose transport system ATP-binding protein); SFO64755.1 (ROK family protein (putative glucokinase))
Mixed, incl. ABC transporter, and Sugar transport: SFN78036.1 (Nucleoside-binding protein); SFN78062.1 (Nucleoside ABC transporter ATP-binding protein); SFN78102.1 (Nucleoside ABC transporter membrane protein); SFN78158.1 (Simple sugar transport system permease protein); SFQ10849.1 (ABC-2 type transport system ATP-binding protein)
Mostly uncharacterized, incl. L-2-Haloacid dehalogenase, and Lignin metabolic process: SFO85665.1 (2-polyprenyl-6-methoxyphenol hydroxylase); SFO85691.1 (AraC-type DNA-binding protein); SFO85718.1 (Aspartate aminotransferase); SFO85745.1 (Predicted metal-dependent hydrolase, TIM-barrel fold); SFO85769.1 (2-dehydro-3-deoxyphosphogluconate aldolase / (4S)-4-hydroxy-2-oxogluta); SFO85797.1 (2-keto-3-deoxygluconate kinase); SFO85820.1 (Monosaccharide ABC transporter membrane protein, CUT2 family); SFO85846.1 (Ribose transport system ATP-binding protein); SFO85875.1 (Monosaccharide ABC transporter substrate-binding protein, CUT2 family); SFO85898.1 (Monosaccharide ABC transporter membrane protein, CUT2 family); SFO85931.1 (Succinyl-diaminopimelate desuccinylase); SFO85967.1 (Pyridoxamine 5'-phosphate oxidase); SFO86026.1 (8-oxo-dGTP pyrophosphatase MutT, NUDIX family); SFO86047.1 (Hypothetical protein); SFO86071.1 (2-haloacid dehalogenase)
Mixed, incl. Lignin metabolic process, and KDPG/KHG aldolase, active site 2: SFO85718.1 (Aspartate aminotransferase); SFO85745.1 (Predicted metal-dependent hydrolase, TIM-barrel fold); SFO85769.1 (2-dehydro-3-deoxyphosphogluconate aldolase / (4S)-4-hydroxy-2-oxogluta); SFO85797.1 (2-keto-3-deoxygluconate kinase); SFO85820.1 (Monosaccharide ABC transporter membrane protein, CUT2 family); SFO85846.1 (Ribose transport system ATP-binding protein); SFO85875.1 (Monosaccharide ABC transporter substrate-binding protein, CUT2 family); SFO85898.1 (Monosaccharide ABC transporter membrane protein, CUT2 family); SFO85931.1 (Succinyl-diaminopimelate desuccinylase); SFO85967.1 (Pyridoxamine 5'-phosphate oxidase)
Mixed, incl. Lignin metabolic process, and KDPG/KHG aldolase, active site 2: SFO85718.1 (Aspartate aminotransferase); SFO85745.1 (Predicted metal-dependent hydrolase, TIM-barrel fold); SFO85769.1 (2-dehydro-3-deoxyphosphogluconate aldolase / (4S)-4-hydroxy-2-oxogluta); SFO85797.1 (2-keto-3-deoxygluconate kinase); SFO85931.1 (Succinyl-diaminopimelate desuccinylase)
Periplasmic binding protein-like domain, and Aldehyde biosynthetic process: SFN14333.1 (DNA-binding transcriptional regulator, LacI/PurR family); SFN57921.1 (Transcriptional regulator, LacI family); SFO36803.1 (DNA-binding transcriptional regulator, LacI/PurR family); SFO38700.1 (Transcriptional regulator, LacI family); SFO44246.1 (DNA-binding transcriptional regulator, LacI/PurR family); SFO56148.1 (Transcriptional regulator, LacI family); SFO56176.1 (Alpha-1,2-mannosidase, putative); SFO78420.1 (Transcriptional regulator, LacI family); SFO91835.1 (DNA-binding transcriptional regulator, LacI/PurR family); SFO92957.1 (DNA-binding transcriptional regulator, LacI/PurR family); SFO92989.1 (Predicted arabinose efflux permease, MFS family); SFP46954.1 (Transcriptional regulator, LacI family); pdxT (Pyridoxal phosphate synthase yaaE subunit); SFQ16518.1 (Hypothetical protein); pdxS (Pyridoxal phosphate synthase yaaD subunit); pdxH (Pyridoxamine 5'-phosphate oxidase)
Aldehyde biosynthetic process, and Periplasmic binding protein-like domain: SFN14333.1 (DNA-binding transcriptional regulator, LacI/PurR family); SFN57921.1 (Transcriptional regulator, LacI family); SFO36803.1 (DNA-binding transcriptional regulator, LacI/PurR family); SFO38700.1 (Transcriptional regulator, LacI family); SFO44246.1 (DNA-binding transcriptional regulator, LacI/PurR family); SFO91835.1 (DNA-binding transcriptional regulator, LacI/PurR family); SFP46954.1 (Transcriptional regulator, LacI family); pdxT (Pyridoxal phosphate synthase yaaE subunit); SFQ16518.1 (Hypothetical protein); pdxS (Pyridoxal phosphate synthase yaaD subunit); pdxH (Pyridoxamine 5'-phosphate oxidase)
Periplasmic binding protein-like domain: SFN14333.1 (DNA-binding transcriptional regulator, LacI/PurR family); SFN57921.1 (Transcriptional regulator, LacI family); SFO36803.1 (DNA-binding transcriptional regulator, LacI/PurR family); SFO38700.1 (Transcriptional regulator, LacI family); SFO44246.1 (DNA-binding transcriptional regulator, LacI/PurR family); SFP46954.1 (Transcriptional regulator, LacI family)
Mixed, incl. Inositol catabolic process, and D-arabinono-1,4-lactone oxidase: SFN56352.1 (Deazaflavin-dependent oxidoreductase, nitroreductase family); SFN56386.1 (Myo-inositol 2-dehydrogenase / D-chiro-inositol 1-dehydrogenase); SFN56414.1 (2-keto-myo-inositol dehydratase); SFN56447.1 (5-dehydro-2-deoxygluconokinase); SFN56479.1 (5-deoxyglucuronate isomerase); SFN56513.1 (3D-(3,5/4)-trihydroxycyclohexane-1,2-dione hydrolase); SFN56539.1 (Simple sugar transport system substrate-binding protein); SFN56571.1 (Monosaccharide ABC transporter membrane protein, CUT2 family); SFN56608.1 (Monosaccharide ABC transporter ATP-binding protein, CUT2 family); SFN57827.1 (Oxidoreductase family, NAD-binding Rossmann fold); SFN57944.1 (Nucleoside-diphosphate-sugar epimerase); SFN57996.1 (Predicted dehydrogenase); SFN46194.1 (FAD-linked oxidoreductase); SFO46016.1 (Predicted dehydrogenase); SFO49645.1 (Hypothetical protein); SFO49662.1 (Sugar or nucleoside kinase, ribokinase family); SFO66547.1 (Xylitol oxidase); SFP18271.1 (Predicted dehydrogenase); SFP18302.1 (Predicted dehydrogenase); SFP18341.1 (2-keto-4-pentenoate hydratase/2-oxohepta-3-ene-1,7-dioic acid hydratas); SFP18519.1 (Enamine deaminase RidA, house cleaning of reactive enamine intermediat); SFP18566.1 (N-acyl-D-amino-acid deacylase); SFP18622.1 (Hypothetical protein); SFP18644.1 (D-serine deaminase, pyridoxal phosphate-dependent); SFP18686.1 (OST-HTH/LOTUS domain-containing protein); SFP33490.1 (Cupin domain-containing protein); SFP33528.1 (Catechol 2,3-dioxygenase); SFP33560.1 (Predicted dehydrogenase); SFP33592.1 (Predicted metal-dependent hydrolase, TIM-barrel fold); SFP33632.1 (3-oxoacyl-[acyl-carrier protein] reductase); SFP46771.1 (Sugar phosphate isomerase/epimerase); SFP46805.1 (Protein of unknown function); SFP46833.1 (Predicted dehydrogenase); SFP43243.1 (D-serine deaminase, pyridoxal phosphate-dependent)
Mixed, incl. Inositol catabolic process, and D-arabinono-1,4-lactone oxidase: SFN56352.1 (Deazaflavin-dependent oxidoreductase, nitroreductase family); SFN56386.1 (Myo-inositol 2-dehydrogenase / D-chiro-inositol 1-dehydrogenase); SFN56414.1 (2-keto-myo-inositol dehydratase); SFN56447.1 (5-dehydro-2-deoxygluconokinase); SFN56479.1 (5-deoxyglucuronate isomerase); SFN56513.1 (3D-(3,5/4)-trihydroxycyclohexane-1,2-dione hydrolase); SFN56539.1 (Simple sugar transport system substrate-binding protein); SFN56571.1 (Monosaccharide ABC transporter membrane protein, CUT2 family); SFN56608.1 (Monosaccharide ABC transporter ATP-binding protein, CUT2 family); SFN57827.1 (Oxidoreductase family, NAD-binding Rossmann fold); SFN57944.1 (Nucleoside-diphosphate-sugar epimerase); SFN57996.1 (Predicted dehydrogenase); SFN46194.1 (FAD-linked oxidoreductase); SFO46016.1 (Predicted dehydrogenase); SFO49645.1 (Hypothetical protein); SFO49662.1 (Sugar or nucleoside kinase, ribokinase family); SFO66547.1 (Xylitol oxidase); SFP33490.1 (Cupin domain-containing protein); SFP33528.1 (Catechol 2,3-dioxygenase); SFP33560.1 (Predicted dehydrogenase); SFP33592.1 (Predicted metal-dependent hydrolase, TIM-barrel fold); SFP33632.1 (3-oxoacyl-[acyl-carrier protein] reductase); SFP46771.1 (Sugar phosphate isomerase/epimerase); SFP46805.1 (Protein of unknown function); SFP46833.1 (Predicted dehydrogenase); SFP43243.1 (D-serine deaminase, pyridoxal phosphate-dependent)
Mixed, incl. Inositol catabolic process, and Xylose isomerase-like TIM barrel: SFN56352.1 (Deazaflavin-dependent oxidoreductase, nitroreductase family); SFN56386.1 (Myo-inositol 2-dehydrogenase / D-chiro-inositol 1-dehydrogenase); SFN56414.1 (2-keto-myo-inositol dehydratase); SFN56447.1 (5-dehydro-2-deoxygluconokinase); SFN56479.1 (5-deoxyglucuronate isomerase); SFN56513.1 (3D-(3,5/4)-trihydroxycyclohexane-1,2-dione hydrolase); SFN56539.1 (Simple sugar transport system substrate-binding protein); SFN56571.1 (Monosaccharide ABC transporter membrane protein, CUT2 family); SFN56608.1 (Monosaccharide ABC transporter ATP-binding protein, CUT2 family); SFN57827.1 (Oxidoreductase family, NAD-binding Rossmann fold); SFN57944.1 (Nucleoside-diphosphate-sugar epimerase); SFN57996.1 (Predicted dehydrogenase); SFO49645.1 (Hypothetical protein); SFO49662.1 (Sugar or nucleoside kinase, ribokinase family); SFP46771.1 (Sugar phosphate isomerase/epimerase); SFP46805.1 (Protein of unknown function); SFP46833.1 (Predicted dehydrogenase)
Mixed, incl. Inositol phosphate metabolism, and Mannosyl-glycoprotein endo-beta-N-acetylglucosaminidase activity: SFN56352.1 (Deazaflavin-dependent oxidoreductase, nitroreductase family); SFN56386.1 (Myo-inositol 2-dehydrogenase / D-chiro-inositol 1-dehydrogenase); SFN56414.1 (2-keto-myo-inositol dehydratase); SFN56447.1 (5-dehydro-2-deoxygluconokinase); SFN56479.1 (5-deoxyglucuronate isomerase); SFN56513.1 (3D-(3,5/4)-trihydroxycyclohexane-1,2-dione hydrolase); SFN56539.1 (Simple sugar transport system substrate-binding protein); SFN56571.1 (Monosaccharide ABC transporter membrane protein, CUT2 family); SFN56608.1 (Monosaccharide ABC transporter ATP-binding protein, CUT2 family); SFO49645.1 (Hypothetical protein); SFO49662.1 (Sugar or nucleoside kinase, ribokinase family)
Inositol catabolic process, and Xylose isomerase-like TIM barrel: SFN56386.1 (Myo-inositol 2-dehydrogenase / D-chiro-inositol 1-dehydrogenase); SFN56414.1 (2-keto-myo-inositol dehydratase); SFN56447.1 (5-dehydro-2-deoxygluconokinase); SFN56479.1 (5-deoxyglucuronate isomerase); SFN56513.1 (3D-(3,5/4)-trihydroxycyclohexane-1,2-dione hydrolase)
Oxidoreductase family, NAD-binding Rossmann fold, and 4-hydroxy-tetrahydrodipicolinate synthase activity: SFN57827.1 (Oxidoreductase family, NAD-binding Rossmann fold); SFN57944.1 (Nucleoside-diphosphate-sugar epimerase); SFN57996.1 (Predicted dehydrogenase); SFP46771.1 (Sugar phosphate isomerase/epimerase); SFP46805.1 (Protein of unknown function); SFP46833.1 (Predicted dehydrogenase)
Mixed, incl. Lignin metabolic process, and Glyoxalase/Bleomycin resistance protein/Dioxygenase superfamily: SFP33490.1 (Cupin domain-containing protein); SFP33528.1 (Catechol 2,3-dioxygenase); SFP33560.1 (Predicted dehydrogenase); SFP33592.1 (Predicted metal-dependent hydrolase, TIM-barrel fold); SFP33632.1 (3-oxoacyl-[acyl-carrier protein] reductase)
Mixed, incl. D-serine dehydratase-like domain, and Endoribonuclease L-PSP/chorismate mutase-like: SFP18519.1 (Enamine deaminase RidA, house cleaning of reactive enamine intermediat); SFP18566.1 (N-acyl-D-amino-acid deacylase); SFP18622.1 (Hypothetical protein); SFP18644.1 (D-serine deaminase, pyridoxal phosphate-dependent); SFP18686.1 (OST-HTH/LOTUS domain-containing protein)
Mixed, incl. Alpha-L-rhamnosidase, six-hairpin glycosidase domain, and Ergothioneine metabolic process: SFN31459.1 (alpha-L-rhamnosidase); SFN60147.1 (L-fuculose 1-phosphate aldolase); SFN64973.1 (Rhamnulokinase); SFN65279.1 (L-rhamnose mutarotase); SFN65316.1 (L-rhamnose isomerase / sugar isomerase); SFN65349.1 (BNR repeat-containing family member); SFN65381.1 (alpha-L-rhamnosidase); SFN65424.1 (Rhamnulose-1-phosphate aldolase/alcohol dehydrogenase); SFN65454.1 (alpha-L-rhamnosidase); SFN65503.1 (alpha-L-rhamnosidase); SFN65539.1 (L-arabinose isomerase); SFN65579.1 (alpha-L-rhamnosidase); SFN65607.1 (alpha-L-rhamnosidase); SFN65643.1 (F5/8 type C domain-containing protein); SFN65675.1 (alpha-L-rhamnosidase); SFN65707.1 (alpha-L-rhamnosidase); SFN65751.1 (Alpha-L-rhamnosidase N-terminal domain-containing protein); SFN65788.1 (Hypothetical protein); SFN65861.1 (alpha-L-rhamnosidase); mtnA (Methylthioribose-1-phosphate isomerase); SFN86479.1 (Uncharacterized protein); SFO36372.1 (Hypothetical protein); SFO32469.1 (Arylsulfatase A); SFO46072.1 (Ribulose-5-phosphate 4-epimerase/Fuculose-1-phosphate aldolase); SFO56019.1 (alpha-L-rhamnosidase); egtD (L-histidine Nalpha-methyltransferase); egtC (Glutamine amidotransferase); egtB (iron(II)-dependent oxidoreductase); egtA (Glutamate--cysteine ligase); SFO91700.1 (Hypothetical protein); SFO91731.1 (DNA-binding transcriptional regulator, LacI/PurR family); SFO91752.1 (L-ribulose 5-phosphate 4-epimerase); araA (L-arabinose isomerase); SFO91807.1 (L-ribulokinase); SFO95042.1 (Arylsulfatase); SFP00210.1 (Formylglycine-generating enzyme, required for sulfatase activity, cont); SFP20791.1 (Formylglycine-generating enzyme, required for sulfatase activity, cont); SFP20876.1 (Arylsulfatase); SFP22955.1 (Arylsulfatase); SFP57788.1 (HCOMODA/2-hydroxy-3-carboxy-muconic semialdehyde decarboxylase); SFP58471.1 (HEXXH motif-containing protein); SFP58511.1 (Uncharacterized protein); SFP58541.1 (Hypothetical protein); SFQ39480.1 (Glutamine amidotransferase); SFQ39961.1 (Glutamine amidotransferase)
Mixed, incl. Alpha-L-rhamnosidase, six-hairpin glycosidase domain, and Class II aldolase/adducin N-terminal: SFN31459.1 (alpha-L-rhamnosidase); SFN60147.1 (L-fuculose 1-phosphate aldolase); SFN64973.1 (Rhamnulokinase); SFN65279.1 (L-rhamnose mutarotase); SFN65316.1 (L-rhamnose isomerase / sugar isomerase); SFN65349.1 (BNR repeat-containing family member); SFN65381.1 (alpha-L-rhamnosidase); SFN65424.1 (Rhamnulose-1-phosphate aldolase/alcohol dehydrogenase); SFN65454.1 (alpha-L-rhamnosidase); SFN65503.1 (alpha-L-rhamnosidase); SFN65539.1 (L-arabinose isomerase); SFN65579.1 (alpha-L-rhamnosidase); SFN65607.1 (alpha-L-rhamnosidase); SFN65643.1 (F5/8 type C domain-containing protein); SFN65675.1 (alpha-L-rhamnosidase); SFN65707.1 (alpha-L-rhamnosidase); SFN65751.1 (Alpha-L-rhamnosidase N-terminal domain-containing protein); SFN65788.1 (Hypothetical protein); SFN65861.1 (alpha-L-rhamnosidase); mtnA (Methylthioribose-1-phosphate isomerase); SFO36372.1 (Hypothetical protein); SFO46072.1 (Ribulose-5-phosphate 4-epimerase/Fuculose-1-phosphate aldolase); SFO56019.1 (alpha-L-rhamnosidase); SFO91700.1 (Hypothetical protein); SFO91731.1 (DNA-binding transcriptional regulator, LacI/PurR family); SFO91752.1 (L-ribulose 5-phosphate 4-epimerase); araA (L-arabinose isomerase); SFO91807.1 (L-ribulokinase); SFP57788.1 (HCOMODA/2-hydroxy-3-carboxy-muconic semialdehyde decarboxylase)
